A KEGG organism pathway
Organism: Leptonychotes weddellii (Weddell seal) (Eukaryotes > Animals > Mammals > Carnivora)
Projected from a reference pathway through KEGG orthologs, so not all of it need apply to this organism.

Interactions and regulation (reference wiring, genes placed by orthology):
- Key: -> activation, -| inhibition, => induced expression, =| repressed expression, --- binding, -+- dissociation, ..> indirect effect, -/- lost interaction, ... state change.
- RAD50 --- MRE11/102738742 [MRE11]; RBBP8
- RAD50 is linked to NBN (relation type not given)
- RBBP8 --- MRE11/102738742 [MRE11]
- BRIP1 --- TOPBP1
- BABAM1 --- BABAM2; BRCC3
- BABAM1 is linked to UIMC1 (relation type not given)
- PALB2 --- BRCA2
- BRCA2 --- SEM1
- SYCP3/102739334 [SYCP3] -| BRCA2

Genes:
- PNPT1 (102749571): polyribonucleotide nucleotidyltransferase 1, mitochondrial isoform X2 [K00962; EC 2.7.7.8]
- 102725945: cyclin-dependent kinase 1-like [K02087; EC 2.7.11.22, 2.7.11.23]
- CDK1 (102731658): cyclin-dependent kinase 1 [K02087; EC 2.7.11.22, 2.7.11.23]
- CDK2 (102732832): cyclin-dependent kinase 2 isoform X1 [K02206; EC 2.7.11.22]
- MCM5 (102741316): DNA replication licensing factor MCM5 [K02209; EC 5.6.2.3]
- MCM7 (102742568): DNA replication licensing factor MCM7 [K02210; EC 5.6.2.3]
- MCM4 (102740679): DNA replication licensing factor MCM4 isoform X1 [K02212; EC 5.6.2.3]
- CHEK1 (102731543): serine/threonine-protein kinase Chk1 isoform X1 [K02216; EC 2.7.11.1]
- POLD1 (102740047): DNA polymerase delta catalytic subunit [K02327; EC 2.7.7.7]
- POLD2 (102725991): DNA polymerase delta subunit 2 [K02328]
- MCM2 (102746097): DNA replication licensing factor MCM2-like [K02540; EC 5.6.2.3]
- MCM3 (102748019): DNA replication licensing factor MCM3 [K02541; EC 5.6.2.3]
- RAD1 (102748062): cell cycle checkpoint protein RAD1 [K02830; EC 3.1.11.2]
- SSBP1 (102730626): single-stranded DNA-binding protein, mitochondrial isoform X2 [K03111]
- TOP3A (102734533): DNA topoisomerase 3-alpha [K03165; EC 5.6.2.1]
- TOP3B (102738026): DNA topoisomerase 3-beta-1 [K03165; EC 5.6.2.1]
- POLD3 (102746658): DNA polymerase delta subunit 3 [K03504]
- POLD4 (102734204): DNA polymerase delta subunit 4 [K03505]
- TP53 (102726420): cellular tumor antigen p53 [K04451]
- RAD51 (102740212): DNA repair protein RAD51 [K04482]
- ATM (102729871): serine-protein kinase ATM isoform X1 [K04728; EC 2.7.11.1]
- ATR (102744201): serine/threonine-protein kinase ATR [K06640; EC 2.7.11.1]
- CHEK2 (102740114): serine/threonine-protein kinase Chk2 isoform X1 [K06641; EC 2.7.11.1]
- RAD17 (102743407): cell cycle checkpoint protein [K06662]
- RPA1 (102745683): replication factor A1 [K07466]
- MLH1 (102740318): DNA mismatch repair protein MLH1 [K08734]
- MSH6 (102740291): DNA mismatch repair protein MSH6 [K08737]
- BRCA2 (102738635): breast cancer 2 susceptibility protein [K08775]
- MUS81 (102740908): crossover junction endonuclease MUS81 [K08991; EC 3.1.22.-]
- SLX4 (102749206): structure-specific endonuclease subunit SLX4 (BTB/POZ domain-containing protein 12) [K10484]
- 102729195: ubiquitin-conjugating enzyme E2 N-like [K10580; EC 2.3.2.23]
- 102735971: ubiquitin-conjugating enzyme E2 N-like [K10580; EC 2.3.2.23]
- 102744850: ubiquitin-conjugating enzyme E2 N-like [K10580; EC 2.3.2.23]
- 102746732: ubiquitin-conjugating enzyme E2 N-like [K10580; EC 2.3.2.23]
- 102748654: ubiquitin-conjugating enzyme E2 N-like [K10580; EC 2.3.2.23]
- 102749232: ubiquitin-conjugating enzyme E2 N-like [K10580; EC 2.3.2.23]
- UBE2N (102750816): ubiquitin-conjugating enzyme E2 N [K10580; EC 2.3.2.23]
- HERC2 (102731752): E3 ubiquitin-protein ligase HERC2 [K10595; EC 2.3.2.26]
- RAD18 (102725700): E3 ubiquitin-protein ligase RAD18 isoform X2 [K10627; EC 2.3.2.27]
- RNF8 (102729729): E3 ubiquitin-protein ligase RNF8 isoform X1 [K10667; EC 2.3.2.27]
- BARD1 (102731101): BRCA1-associated RING domain protein 1 [K10683]
- UBE2V2 (102740087): ubiquitin-conjugating enzyme E2 variant [K10704]
- UBE2V1 (102749246): ubiquitin-conjugating enzyme E2 variant [K10704]
- TOPBP1 (102739629): topoisomerase (DNA) II binding protein 1 [K10728]
- RECQL4 (102744257): LOW QUALITY PROTEIN: ATP-dependent DNA helicase Q4 [K10730; EC 5.6.2.4]
- RPA3 (102728228): replication factor A3 [K10740]
- RPA4 (102727254): replication factor A4 [K10741]
- DNA2 (102733837): DNA replication ATP-dependent helicase/nuclease DNA2 [K10742; EC 5.6.2.3, 3.1.-.-]
- EXO1 (102741131): exonuclease 1 [K10746; EC 3.1.-.-]
- LIG1 (102749790): DNA ligase 1 isoform X1 [K10747; EC 6.5.1.1, 6.5.1.6, 6.5.1.7]
- MRE11 (102732901): double-strand break repair protein MRE11 [K10865]
- 102738742: double-strand break repair protein MRE11 [K10865]
- RAD50 (102728829): DNA repair protein RAD50 [K10866; EC 3.6.-.-]
- NBN (102745726): nibrin [K10867]
- RAD51B (102732995): RAD51-like protein 1 [K10869]
- RAD51C (102745042): RAD51-like protein 2 [K10870]
- RAD51D (102736756): RAD51-like protein 3 [K10871]
- RAD52 (102749759): DNA repair and recombination protein RAD52 [K10873]
- RAD54L (102729595): DNA repair and recombination protein RAD54 and RAD54-like protein [K10875; EC 5.6.2.-]
- RAD54B (102740952): DNA repair and recombination protein RAD54B [K10877; EC 5.6.2.-]
- XRCC2 (102737023): DNA-repair protein XRCC2 [K10879]
- XRCC3 (115937546): DNA-repair protein XRCC3 [K10880]
- SEM1 (102746580): 26S proteasome complex subunit SEM1 [K10881]
- FANCM (102734110): fanconi anemia group M protein [K10896]
- PALB2 (102736644): partner and localizer of BRCA2 [K10897]
- WRN (102739174): LOW QUALITY PROTEIN: Werner syndrome ATP-dependent helicase [K10900; EC 5.6.2.4]
- BLM (102730276): Bloom syndrome protein [K10901; EC 5.6.2.4]
- RECQL5 (102732041): ATP-dependent DNA helicase Q5-like [K10902; EC 5.6.2.4]
- HUS1 (102736451): HUS1 checkpoint protein [K10903]
- ATRIP (102732445): ATR interacting protein [K10905]
- RMI1 (102742820): RecQ-mediated genome instability protein 1 [K10990]
- RAD9A (102739663): cell cycle checkpoint control protein RAD9A isoform X2 [K10994; EC 3.1.11.2]
- RTEL1 (102733924): regulator of telomere elongation helicase 1 isoform X1 [K11136; EC 5.6.2.3]
- 102726670: histone H2A type 1-H-like [K11251]
- 102739497: histone H2A type 1-C [K11251]
- 102742495: histone H2A type 1-B/E [K11251]
- 102747282: histone H2A type 1-C [K11251]
- 102749658: histone H2A type 1-E-like [K11251]
- 102751118: histone H2A type 1-C-like [K11251]
- PDS5B (102735528): sister chromatid cohesion protein PDS5 [K11267]
- PDS5A (102743584): sister chromatid cohesion protein PDS5 [K11267]
- 102743393: histone H1.2 [K11275]
- 102745152: histone H1.4-like [K11275]
- BRCC3 (102747187): lys-63-specific deubiquitinase BRCC36 isoform X1 [K11864; EC 3.4.19.-]
- BABAM2 (102749783): BRCA1-A complex subunit BRE [K12173]
- SLX1A (102733756): structure-specific endonuclease subunit SLX1 [K15078; EC 3.6.1.-]
- PIF1 (102726706): ATP-dependent DNA helicase PIF1 [K15255; EC 5.6.2.3]
- GEN1 (102737479): holliday junction resolvase GEN1/YEN1 [K15338; EC 3.1.-.-]
- BRIP1 (102747605): Fanconi anemia group J protein [K15362; EC 5.6.2.3]
- RMI2 (115937898): RecQ-mediated genome instability protein 2 [K15365]
- PIAS4 (102745363): E3 SUMO-protein ligase PIAS4 isoform X1 [K16065; EC 2.3.2.27]
- SYCP3 (102726077): synaptonemal complex protein 3 [K19528]
- 102739334: synaptonemal complex protein 3 [K19528]
- RBBP8 (102736974): DNA endonuclease RBBP8 [K20773; EC 3.1.-.-]
- UIMC1 (102748054): BRCA1-A complex subunit RAP80 [K20775]
- BABAM1 (102732738): BRISC and BRCA1-A complex member 1 [K20776]
- RNF168 (102750753): E3 ubiquitin-protein ligase RNF168 [K20779; EC 2.3.2.31]
- TP53BP1 (102739271): tumor suppressor p53-binding protein 1 [K20915]
- NSMCE2 (102730221): E3 SUMO-protein ligase NSE2 [K22756; EC 2.3.2.-]
- FIGNL1 (102744271): fidgetin-like protein 1 [K22766; EC 5.6.2.-]
- SMC5 (102746539): structural maintenance of chromosomes protein 5 [K22803]
- SMC6 (102737782): structural maintenance of chromosomes protein 6 [K22804]
- SPIDR (102742183): DNA repair-scaffolding protein [K22806]
- NSMCE1 (102742752): non-structural maintenance of chromosomes element 1 homolog [K22817; EC 2.3.2.27]
- NSMCE3 (102731130): non-structural maintenance of chromosomes element 3 [K22823]
- NSMCE4A (102732770): non-structural maintenance of chromosomes element 4 [K22825]
- ZSWIM7 (102731657): zinc finger SWIM domain-containing protein 7 [K25770]

Name of this pathway: Homologous recombination - Leptonychotes weddellii (Weddell seal)
KEGG pathway lww03440
Class: Genetic Information Processing > Replication and repair
